Transport, extracellular in Defluviitoga tunisiensis
Subsystem of EMBL GEMs Defluviitoga tunisiensis, a genome-scale metabolic model of Defluviitoga tunisiensis. It holds 24 reactions and 4 genes.
The model file names no subsystems; reactions are grouped by the subsystem or pathway that their identifiers have in BiGG, VMH, KEGG or MetaCyc, so a group may be only a fragment of its pathway.

- 4-Aminobutanoate [extracellular space] + H+ [extracellular space] <=> 4-Aminobutanoate [cytosol] + H+ [cytosol]. 4 aminobutyrate reversible transport in via proton symport, no gene assigned.
- Acetaldehyde [extracellular space] <=> Acetaldehyde [cytosol]. Acetaldehyde reversible transport, spontaneous (no gene).
- D Arabinose [extracellular space] <=> D Arabinose [cytosol]. D arabinose reversible transport, no gene assigned.
- Butyrate (n-C4:0) [extracellular space] + H+ [extracellular space] <=> Butyrate (n-C4:0) [cytosol] + H+ [cytosol]. Butyrate transport via proton symport, reversible, no gene assigned.
- Choline [extracellular space] + H+ [extracellular space] <=> Choline [cytosol] + H+ [cytosol]. Choline transport via proton symport, no gene assigned.
- CO2 [extracellular space] <=> CO2 [cytosol]. CO2 transporter via diffusion, spontaneous (no gene).
- ATP [cytosol] + H2O [cytosol] + Deoxyribose [extracellular space] => ADP [cytosol] + H+ [cytosol] + Phosphate [cytosol] + Deoxyribose [cytosol]. Deoxyribose transport via ABC system, no gene assigned.
- L-Fucose [extracellular space] + H+ [extracellular space] <=> L-Fucose [cytosol] + H+ [cytosol]. L-fucose transport via proton symport, no gene assigned.
- Guanine [extracellular space] + H+ [extracellular space] => Guanine [cytosol] + H+ [cytosol]. Guanine reversible transport via proton symport, encoded by ACZ5LC_RS05205 [WP_045088124_1].
- H2O [extracellular space] <=> H2O [cytosol]. H2O transport via diffusion, spontaneous (no gene).
- Hydrogen sulfide [extracellular space] <=> Hydrogen sulfide [cytosol]. H2St, spontaneous (no gene).
- H+ [extracellular space] + Hypoxanthine [extracellular space] => H+ [cytosol] + Hypoxanthine [cytosol]. Hypoxanthine reversible transport via proton symport, encoded by ACZ5LC_RS05205 [WP_045088124_1].
- H+ [extracellular space] + Melibiose [extracellular space] => H+ [cytosol] + Melibiose [cytosol]. Melibiose transport in via symport, encoded by WP_045087632.1.
- Nicotinamide [extracellular space] => Nicotinamide [cytosol]. Nicotinamide acid uptake, no gene assigned.
- Ammonium [extracellular space] <=> Ammonium [cytosol]. Ammonia reversible transport, spontaneous (no gene).
- NMN [extracellular space] => NMN [cytosol]. NMN permease, no gene assigned.
- O2 [extracellular space] <=> O2 [cytosol]. O2 transport  diffusion, spontaneous (no gene).
- H+ [extracellular space] + Phosphate [extracellular space] <=> H+ [cytosol] + Phosphate [cytosol]. Phosphate reversible transport via symport, encoded by WP_052670362.1.
- Pyridoxine [extracellular space] <=> Pyridoxine [cytosol]. Pyridoxine transport via diffusion, no gene assigned.
- Sodium [extracellular space] + L-Serine [extracellular space] => Sodium [cytosol] + L-Serine [cytosol]. L-serine via sodium symport, no gene assigned.
- Spermidine [cytosol] + H+ [extracellular space] => H+ [cytosol] + Spermidine [extracellular space]. Spermidine transport out via proton antiport, no gene assigned.
- H+ [extracellular space] + Succinate [extracellular space] <=> H+ [cytosol] + Succinate [cytosol]. Succinate transport via proton symport, no gene assigned.
- H+ [extracellular space] + Thiamin [extracellular space] => H+ [cytosol] + Thiamin [cytosol]. Thiamine transport in via proton symport, no gene assigned.
- Uracil [extracellular space] <=> Uracil [cytosol]. Uracil transport via facilated diffusion, encoded by ACZ5LC_RS07720 [WP_045087027_1].

Genes: ACZ5LC_RS05205, WP_045087632.1, WP_052670362.1, ACZ5LC_RS07720